Porphyrin metabolism - Candidatus Planktophila limnetica
KEGG pathway plim00860
Organism: Candidatus Planktophila limnetica (Prokaryotes > Bacteria > Actinomycetota > Planktophila)
The steps and any description are KEGG's general ones. This genome's genes are matched to them by orthology.
Class: Metabolism > Metabolism of cofactors and vitamins

Cobalamin biosynthesis, cobyrinate a,c-diamide => cobalamin (module M00122, partly present)
1. Cob(II)yrinate a,c diamide => Adenosyl cobyrinate a,c diamide. 2 ATP + 2 Cob(II)yrinate a,c diamide + [Reduced NADPH---hemoprotein reductase] <=> 2 Triphosphate + 2 Adenosyl cobyrinate a,c diamide + [Oxidized NADPH---hemoprotein reductase] (R12184, EC 2.5.1.17). Catalysed by cob(I)alamin adenosyltransferase: PHILAsVB114_05720.
2. Adenosyl cobyrinate a,c diamide => Adenosyl cobyrinate hexaamide. Reaction R05225. No gene is listed for this step.
3. Adenosyl cobyrinate hexaamide => Adenosyl cobinamide. Reaction R07302. No gene is listed for this step.
4. Adenosyl cobinamide => Adenosyl cobinamide phosphate. Adenosyl cobinamide + ATP <=> Adenosyl cobinamide phosphate + ADP (R05221, EC 2.7.1.156). Catalysed by adenosylcobinamide kinase / adenosylcobinamide-phosphate guanylyltransferase: PHILAsVB114_00525. Alternatively: Adenosyl cobinamide + GTP <=> Adenosyl cobinamide phosphate + GDP (R06558, EC 2.7.1.156). Catalysed by adenosylcobinamide kinase / adenosylcobinamide-phosphate guanylyltransferase: PHILAsVB114_00525.
5. Adenosyl cobinamide phosphate => Adenosine-GDP-cobinamide. Adenosyl cobinamide phosphate + GTP <=> Adenosine-GDP-cobinamide + Diphosphate (R05222, EC 2.7.7.62). Catalysed by adenosylcobinamide kinase / adenosylcobinamide-phosphate guanylyltransferase: PHILAsVB114_00525.
6. New starting compound: Dimethylbenzimidazole => N1-(5-Phospho-alpha-D-ribosyl)-5,6-dimethylbenzimidazole. Nicotinate D-ribonucleotide + Dimethylbenzimidazole <=> Nicotinate + N1-(5-Phospho-alpha-D-ribosyl)-5,6-dimethylbenzimidazole + H+ (R04148, EC 2.4.2.21). Catalysed by nicotinate-nucleotide--dimethylbenzimidazole phosphoribosyltransferase: PHILAsVB114_00535.
7. N1-(5-Phospho-alpha-D-ribosyl)-5,6-dimethylbenzimidazole => alpha-Ribazole. N1-(5-Phospho-alpha-D-ribosyl)-5,6-dimethylbenzimidazole + H2O <=> alpha-Ribazole + Orthophosphate (R04594, EC 3.1.3.73). Catalysed by ribonuclease H / adenosylcobalamin/alpha-ribazole phosphatase: PHILAsVB114_05645.
8. Adenosine-GDP-cobinamide + alpha-Ribazole => Cobamide coenzyme. Cobamide coenzyme + GMP <=> Adenosine-GDP-cobinamide + alpha-Ribazole (R05223, EC 2.7.8.26). Catalysed by adenosylcobinamide-GDP ribazoletransferase: PHILAsVB114_00530.

Further reactions
L-Glutamate => L-Glutamyl-tRNA(Glu). tRNA(Glu) + L-Glutamate + ATP <=> L-Glutamyl-tRNA(Glu) + Diphosphate + AMP (R05578, EC 6.1.1.17). Catalysed by glutamyl-tRNA synthetase: PHILAsVB114_05060.
(S)-4-Amino-5-oxopentanoate => 5-Aminolevulinate. 5-Aminolevulinate <=> (S)-4-Amino-5-oxopentanoate (R02272, EC 5.4.3.8). Catalysed by glutamate-1-semialdehyde 2,1-aminomutase: PHILAsVB114_00615, PHILAsVB114_00255.
Cob(I)yrinate a,c diamide => Adenosyl cobyrinate a,c diamide. Cob(I)yrinate a,c diamide + ATP <=> Adenosyl cobyrinate a,c diamide + Triphosphate (R05220, EC 2.5.1.17). Catalysed by cob(I)alamin adenosyltransferase: PHILAsVB114_05720.
Heme => Heme O. Heme + H2O + trans,trans-Farnesyl diphosphate <=> Heme O + Diphosphate (R07411, EC 2.5.1.141). Catalysed by heme o synthase: PHILAsVB114_06560.
Heme O => Heme A. Heme O + H2O + 2 Acceptor <=> Heme A + 2 Reduced acceptor (R07412, EC 1.17.99.9). Catalysed by heme a synthase: PHILAsVB114_03815.
Cob(I)alamin => Cobamide coenzyme. ATP + Cob(I)alamin <=> Triphosphate + Cobamide coenzyme (R01492, EC 2.5.1.17). Catalysed by cob(I)alamin adenosyltransferase: PHILAsVB114_05720.
Cobinamide => Adenosyl cobinamide. ATP + Cobinamide <=> Triphosphate + Adenosyl cobinamide (R07268, EC 2.5.1.17). Catalysed by cob(I)alamin adenosyltransferase: PHILAsVB114_05720.
